Organism: Quercus lobata
Source: MapMan bin assignment (PLAZA 5.0)

Genes assigned to this bin (3):
- QL08p040849
- LOC115994574 (chalcone synthase 1)
- TT4 (Chalcone and stilbene synthase family protein)

MapMan bin: Secondary metabolism > phenolics > flavonoid biosynthesis > chalcones > chalcone synthase activity > chalcone synthase (CHS)
Identifier: 9.2.2.2.1.1
Parent bin: Secondary metabolism > phenolics > flavonoid biosynthesis > chalcones > chalcone synthase activity
